Organism: Alcanivorax borkumensis SK2, genome GCF_000009365.1 (Gammaproteobacteria); 6 of 9 orthologous groups of one pathway present.

- NadB, Aspartate oxidase (COG0029; EC 1.4.3.16): ABO_RS08500 (WP_011588922.1, 535 aa)
- NadA, Quinolinate synthase (COG0379; EC 2.5.1.72): ABO_RS03975 (WP_011588054.1, 349 aa)
- NadC, Nicotinate-nucleotide pyrophosphorylase (COG0157; EC 2.4.2.19): ABO_RS03185 (WP_011587902.1, 280 aa)
- NadD, Nicotinate mononucleotide adenylyltransferase (COG1057; EC 2.7.7.18): ABO_RS10040 (WP_011589231.1, 225 aa)
- NadE, NAD+ synthase (COG0171; EC 6.3.1.5): ABO_RS02455 (WP_011587760.1, 541 aa)
- PncC, Nicotinamide mononucleotide deamidase (COG1546; EC 3.5.1.42): ABO_RS09290 (WP_011589083.1, 162 aa)
Not found in this genome: PncB (COG1488), NadR (COG1056), NadR3 (COG3172)

Pathway or system: NAD biosynthesis.
